One subsystem of KBase model GCF_000091665.1, a genome-scale metabolic model of Methanocaldococcus jannaschii DSM 2661: 13 reactions and 11 genes.
The model file names no subsystems; reactions are grouped by the subsystem or pathway that their identifiers have in BiGG, VMH, KEGG or MetaCyc, so a group may be only a fragment of its pathway.

reaction | equation | compartment | EC | gene rule | PMID
dihydrolipoylprotein:NAD+ oxidoreductase | NAD + Dihydrolipolprotein <-> NADH + H+ + Lipoylprotein | cytosol | 1.8.1.4 | MJ_RS03365 | -
ATP:L-aspartate 4-phosphotransferase | ATP + L-Aspartate <-> ADP + 4-Phospho-L-aspartate | cytosol | 2.7.2.4 | MJ_RS03010 | -
L-Aspartate-4-semialdehyde:NADP+ oxidoreductase (phosphorylating) | NADPH + H+ + 4-Phospho-L-aspartate -> NADP + Phosphate + L-Aspartate4-semialdehyde | cytosol | 1.2.1.11 | asd [MJ_RS01070] | -
L-Homoserine:NAD+ oxidoreductase | NAD + L-Homoserine <-> NADH + H+ + L-Aspartate4-semialdehyde | cytosol | 1.1.1.3 | MJ_RS08535 | -
L-Homoserine:NADP+ oxidoreductase | NADP + L-Homoserine <-> NADPH + H+ + L-Aspartate4-semialdehyde | cytosol | 1.1.1.3 | MJ_RS08535 | -
5,10-Methylenetetrahydrofolate:glycine hydroxymethyltransferase | H2O + Glycine + 5-10-Methylenetetrahydrofolate <-> L-Serine + Tetrahydrofolate | cytosol | 2.1.2.1 | glyA [MJ_RS08510] | -
L-serine hydro-lyase [adding 1-C-(indol-3-yl)glycerol 3-phosphate; L-tryptophan and glyceraldehyde-3-phosphate-forming] | L-Serine + Indoleglycerol phosphate -> H2O + L-Tryptophan + Glyceraldehyde3-phosphate | cytosol | 4.2.1.20 | trpB [MJ_RS05565] and trpA [MJ_RS05570] | -
ATP:L-homoserine O-phosphotransferase | ATP + L-Homoserine <-> ADP + H+ + O-Phospho-L-homoserine | cytosol | 2.7.1.39 | MJ_RS05910 | -
O-phospho-L-homoserine phosphate-lyase (adding water;L-threonine-forming) | H2O + O-Phospho-L-homoserine -> Phosphate + L-Threonine | cytosol | 4.2.3.1, 4.2.99.2 | thrC [MJ_RS07830] | -
L-threonine ammonia-lyase (2-oxobutanoate-forming) | L-Threonine -> NH3 + 2-Oxobutyrate | cytosol | 4.3.1.19 | - | -
O-phospho-L-serine phosphohydrolase | H2O + phosphoserine -> Phosphate + L-Serine | cytosol | 3.1.3.3 | serB [MJ_RS08495] | -
3-Phospho-D-glycerate:NAD+ 2-oxidoreductase | NAD + 3-Phosphoglycerate <-> NADH + H+ + 3-Phosphonooxypyruvate | cytosol | 1.1.1.95 | serA [MJ_RS05470] | -
L-Serine:pyruvate aminotransferase | L-Alanine + Hydroxypyruvate -> Pyruvate + L-Serine | cytosol | 2.6.1.51 | - | -

Genes: MJ_RS03365, MJ_RS03010, glyA, MJ_RS08535, asd, MJ_RS05910, serB, thrC, serA, trpB, trpA

Subsystem: Glycine, serine and threonine metabolism